Regulon: Sopen11g024740 targets
Species: Solanum pennellii
Database: PlantRegMap
Method: promoter scan with the factor's binding motif, no further support

Genes with the motif in their promoter (532):
Sopen00g001090, Sopen00g001130, Sopen00g001170, Sopen00g001190, Sopen00g001250, Sopen00g001260, Sopen00g001270, Sopen00g001280, Sopen00g001290, Sopen00g001300, Sopen00g001320, Sopen00g001340, Sopen00g001350, Sopen00g001360, Sopen00g001370, Sopen00g001390, Sopen00g001450, Sopen00g001460, Sopen00g001550, Sopen00g001570, Sopen00g001590, Sopen00g001670, Sopen00g001790, Sopen00g001810, Sopen00g001940,
Sopen00g001950, Sopen00g001960, Sopen00g002010, Sopen00g002020, Sopen00g002030, Sopen00g002040, Sopen00g002070, Sopen00g002080, Sopen00g002100, Sopen00g002110, Sopen00g002120, Sopen00g002130, Sopen00g002140, Sopen00g002150, Sopen00g002180, Sopen00g002190, Sopen00g002200, Sopen00g002250, Sopen00g002280, Sopen00g002440, Sopen00g002450, Sopen00g002460, Sopen00g002480, Sopen00g002490, Sopen00g002500,
Sopen00g002510, Sopen00g002590, Sopen00g002600, Sopen00g002610, Sopen00g002620, Sopen00g002630, Sopen00g002690, Sopen00g002780, Sopen00g002800, Sopen00g003480, Sopen00g003490, Sopen00g003570, Sopen00g003780, Sopen00g003800, Sopen00g003840, Sopen00g003850, Sopen00g003880, Sopen00g003890, Sopen00g004040, Sopen00g004470, Sopen00g004490, Sopen00g004780, Sopen00g004840, Sopen00g004850, Sopen00g004870,
Sopen00g004940, Sopen00g005080, Sopen00g005190, Sopen00g005200, Sopen00g005210, Sopen00g005470, Sopen00g005480, Sopen00g005520, Sopen00g005670, Sopen00g005680, Sopen00g005710, Sopen00g005770, Sopen00g005960, Sopen00g006040, Sopen00g006050, Sopen00g006090, Sopen00g006160, Sopen00g006330, Sopen00g006370, Sopen00g006400, Sopen00g006530, Sopen00g006550, Sopen00g006670, Sopen00g006850, Sopen00g006980,
Sopen00g006990, Sopen00g007020, Sopen00g007170, Sopen00g007250, Sopen00g007270, Sopen00g007340, Sopen00g007420, Sopen00g007470, Sopen00g007480, Sopen00g007490, Sopen00g007550, Sopen00g007610, Sopen00g007640, Sopen00g007660, Sopen00g007750, Sopen00g007760, Sopen00g007780, Sopen00g007870, Sopen00g008060, Sopen00g008070, Sopen00g008210, Sopen00g008300, Sopen00g008310, Sopen00g008320, Sopen00g008340,
Sopen00g008410, Sopen00g008490, Sopen00g008540, Sopen00g008650, Sopen00g008660, Sopen00g008770, Sopen00g008800, Sopen00g008860, Sopen00g008870, Sopen00g008880, Sopen00g008890, Sopen00g008900, Sopen00g008910, Sopen00g008940, Sopen00g009020, Sopen00g009030, Sopen00g009080, Sopen00g009110, Sopen00g009160, Sopen00g009210, Sopen00g009300, Sopen00g009480, Sopen00g009520, Sopen00g009530, Sopen00g009680,
Sopen00g009780, Sopen00g009920, Sopen00g010070, Sopen00g010170, Sopen00g010210, Sopen00g010240, Sopen00g010280, Sopen00g010290, Sopen00g010300, Sopen00g010320, Sopen00g010340, Sopen00g010490, Sopen00g010530, Sopen00g010540, Sopen00g010570, Sopen00g010590, Sopen00g010620, Sopen00g010640, Sopen00g010680, Sopen00g010690, Sopen00g010730, Sopen00g010740, Sopen00g010750, Sopen00g010780, Sopen00g010920,
Sopen00g010950, Sopen00g011060, Sopen00g011070, Sopen00g011100, Sopen00g011110, Sopen00g011120, Sopen00g011170, Sopen00g011200, Sopen00g011220, Sopen00g011230, Sopen00g011240, Sopen00g011270, Sopen00g011280, Sopen00g011300, Sopen00g011310, Sopen00g011400, Sopen00g011460, Sopen00g011500, Sopen00g011520, Sopen00g011560, Sopen00g011570, Sopen00g011610, Sopen00g011640, Sopen00g011740, Sopen00g011760,
Sopen00g011840, Sopen00g011870, Sopen00g011900, Sopen00g011920, Sopen00g011960, Sopen00g012020, Sopen00g012060, Sopen00g012090, Sopen00g012100, Sopen00g012110, Sopen00g012130, Sopen00g012140, Sopen00g012150, Sopen00g012170, Sopen00g012200, Sopen00g012260, Sopen00g012280, Sopen00g012310, Sopen00g012320, Sopen00g012360, Sopen00g012460, Sopen00g012480, Sopen00g012530, Sopen00g012570, Sopen00g012590,
Sopen00g012610, Sopen00g012680, Sopen00g012690, Sopen00g012770, Sopen00g012900, Sopen00g012920, Sopen00g012940, Sopen00g013000, Sopen00g013290, Sopen00g013560, Sopen00g013640, Sopen00g013650, Sopen00g014320, Sopen00g014330, Sopen00g014340, Sopen00g014370, Sopen00g014380, Sopen01g005800, Sopen01g007390, Sopen01g008570, Sopen01g009670, Sopen01g010100, Sopen01g010920, Sopen01g011060, Sopen01g011330,
Sopen01g011610, Sopen01g013760, Sopen01g014540, Sopen01g015120, Sopen01g015160, Sopen01g015830, Sopen01g016740, Sopen01g018520, Sopen01g020030, Sopen01g020530, Sopen01g024000, Sopen01g024580, Sopen01g026620, Sopen01g029980, Sopen01g033870, Sopen01g035250, Sopen01g037840, Sopen01g039420, Sopen01g047410, Sopen01g051800, Sopen01g052630, Sopen02g001500, Sopen02g002420, Sopen02g002470, Sopen02g002500,
Sopen02g003900, Sopen02g005020, Sopen02g005050, Sopen02g005510, Sopen02g005570, Sopen02g005580, Sopen02g005590, Sopen02g005600, Sopen02g005620, Sopen02g005650, Sopen02g006950, Sopen02g006960, Sopen02g006970, Sopen02g006980, Sopen02g006990, Sopen02g007010, Sopen02g007020, Sopen02g007040, Sopen02g007230, Sopen02g008160, Sopen02g008180, Sopen02g008310, Sopen02g008650, Sopen02g009560, Sopen02g014940,
Sopen02g015640, Sopen02g023400, Sopen02g024300, Sopen02g024720, Sopen02g026340, Sopen02g030000, Sopen02g031430, Sopen02g033150, Sopen02g037070, Sopen03g004200, Sopen03g004970, Sopen03g007440, Sopen03g010690, Sopen03g012170, Sopen03g012950, Sopen03g013330, Sopen03g017800, Sopen03g019040, Sopen03g019070, Sopen03g021560, Sopen03g022440, Sopen03g023600, Sopen03g023880, Sopen03g025050, Sopen03g025150,
Sopen03g026130, Sopen03g031200, Sopen03g031970, Sopen03g033540, Sopen03g035700, Sopen03g036000, Sopen03g041020, Sopen04g002410, Sopen04g004460, Sopen04g005220, Sopen04g005640, Sopen04g009570, Sopen04g010220, Sopen04g010230, Sopen04g010250, Sopen04g010260, Sopen04g010270, Sopen04g010280, Sopen04g010290, Sopen04g010300, Sopen04g010710, Sopen04g011810, Sopen04g013260, Sopen04g015990, Sopen04g016000,
Sopen04g016130, Sopen04g016150, Sopen04g016160, Sopen04g016700, Sopen04g019950, Sopen04g020660, Sopen04g022650, Sopen04g023070, Sopen04g024070, Sopen04g025130, Sopen04g027300, Sopen04g027340, Sopen04g028440, Sopen04g030940, Sopen04g031560, Sopen04g032900, Sopen04g033240, Sopen05g002840, Sopen05g004590, Sopen05g005180, Sopen05g008010, Sopen05g009340, Sopen05g009450, Sopen05g012470, Sopen05g013570,
Sopen05g016650, Sopen05g019520, Sopen05g019790, Sopen05g020640, Sopen05g021550, Sopen05g021580, Sopen05g022220, Sopen05g026050, Sopen05g028490, Sopen05g028580, Sopen05g028860, Sopen05g031120, Sopen05g031480, Sopen05g032920, Sopen06g002480, Sopen06g003350, Sopen06g004200, Sopen06g004530, Sopen06g005670, Sopen06g007060, Sopen06g007090, Sopen06g007230, Sopen06g007840, Sopen06g009060, Sopen06g009240,
Sopen06g009250, Sopen06g010250, Sopen06g011760, Sopen06g012700, Sopen06g013350, Sopen06g014160, Sopen06g015110, Sopen06g016770, Sopen06g016780, Sopen06g018500, Sopen06g019690, Sopen06g022140, Sopen06g024630, Sopen06g025460, Sopen06g025940, Sopen06g028680, Sopen06g034040, Sopen07g002110, Sopen07g006390, Sopen07g007410, Sopen07g009420, Sopen07g012720, Sopen07g013110, Sopen07g013180, Sopen07g013770,
Sopen07g015930, Sopen07g016070, Sopen07g016480, Sopen07g018420, Sopen07g018440, Sopen07g018740, Sopen07g028190, Sopen07g031660, Sopen08g003760, Sopen08g004580, Sopen08g004660, Sopen08g005460, Sopen08g007160, Sopen08g009870, Sopen08g011470, Sopen08g014570, Sopen08g018820, Sopen08g019250, Sopen08g019260, Sopen08g020030, Sopen08g025140, Sopen08g028380, Sopen09g005800, Sopen09g006790, Sopen09g008610,
Sopen09g010050, Sopen09g010080, Sopen09g011980, Sopen09g012220, Sopen09g012320, Sopen09g014070, Sopen09g014190, Sopen09g016340, Sopen09g017660, Sopen09g017820, Sopen09g018200, Sopen09g019390, Sopen09g021550, Sopen09g022560, Sopen09g022690, Sopen09g023390, Sopen09g024150, Sopen09g025020, Sopen09g025170, Sopen09g025660, Sopen09g025770, Sopen09g028010, Sopen09g030840, Sopen09g031760, Sopen09g032750,
Sopen10g005810, Sopen10g006260, Sopen10g008490, Sopen10g009850, Sopen10g014040, Sopen10g016910, Sopen10g017090, Sopen10g021190, Sopen10g021650, Sopen10g022510, Sopen10g022610, Sopen10g022730, Sopen10g024060, Sopen10g024120, Sopen10g024360, Sopen10g026720, Sopen10g030240, Sopen10g031190, Sopen11g001660, Sopen11g008570, Sopen11g009340, Sopen11g013410, Sopen11g015890, Sopen11g017020, Sopen11g019150,
Sopen11g019960, Sopen11g019970, Sopen11g021400, Sopen11g026610, Sopen11g030110, Sopen11g030520, Sopen12g001850, Sopen12g006770, Sopen12g007360, Sopen12g009490, Sopen12g012180, Sopen12g012190, Sopen12g012200, Sopen12g012400, Sopen12g012970, Sopen12g012980, Sopen12g013500, Sopen12g014340, Sopen12g014390, Sopen12g014420, Sopen12g015500, Sopen12g016960, Sopen12g017680, Sopen12g018810, Sopen12g019770,
Sopen12g021140, Sopen12g022220, Sopen12g024230, Sopen12g024800, Sopen12g026400, Sopen12g026450, Sopen12g027370
